3-deoxy-D-manno-octulosonate biosynthesis in Oleomonas cavernae

Class: Carbohydrate biosynthesis. Proteins placed by automatic annotation (unreviewed entries).

Sub-pathway: 3-deoxy-D-manno-octulosonate from D-ribulose 5-phosphate
Step 2 of 3: 3-deoxy-8-phosphooctulonate synthase (EC 2.5.1.55). Genes: kdsA (D3874_01345, A0A418WTM2)
  D-arabinose 5-phosphate + phosphoenolpyruvate + H2O = 3-deoxy-alpha-D-manno-2-octulosonate-8-phosphate + phosphate [RHEA:14053]
